Polypeptide chain elongation in Limosilactobacillus coleohominis 101-4-CHN

Class: Protein biosynthesis. Proteins placed by automatic annotation (unreviewed entries).

Other members. Genes: efp (HMPREF0501_01484, C7XXS0)
